Organism: Sesamum indicum. Proteins placed by automatic annotation (unreviewed entries).

Sub-pathway: sulfite from sulfate
Step 2 of 3: adenylyl-sulfate kinase (EC 2.7.1.25). Genes: LOC105158590 (A0A6I9ST18), LOC105162462 (A0A6I9T4K6), LOC105177818 (A0A6I9UME5)
  adenosine 5'-phosphosulfate + ATP = 3'-phosphoadenylyl sulfate + ADP + H(+) [RHEA:24152]

Pathway: hydrogen sulfide biosynthesis (sulfur metabolism) in Sesamum indicum.
